Homologous recombination - Brevundimonas nasdae
KEGG pathway bnd03440
Organism: Brevundimonas nasdae (Prokaryotes > Bacteria > Alphaproteobacteria > Brevundimonas)
Derived from the reference map by orthology, which does not show that the pathway is active here.
Class: Genetic Information Processing > Replication and repair

Genes
* recJ (KWG56_05090): single-stranded-DNA-specific exonuclease RecJ [K07462; EC 3.1.-.-]
* ssb (KWG56_09210): single-stranded DNA-binding protein [K03111]
* ssb (KWG56_14075): single-stranded DNA-binding protein [K03111]
* KWG56_18470: single-stranded DNA-binding protein [K03111]
* recF (KWG56_17565): DNA replication/repair protein RecF [K03629]
* recO (KWG56_05310): DNA repair protein RecO [K03584]
* recR (KWG56_12860): recombination mediator RecR [K06187]
* recA (KWG56_17235): recombinase RecA [K03553]
* polA (KWG56_16300): DNA polymerase I [K02335; EC 2.7.7.7]
* ruvA (KWG56_17760): Holliday junction branch migration protein RuvA [K03550]
* ruvB (KWG56_17765): Holliday junction branch migration DNA helicase RuvB [K03551; EC 5.6.2.4]
* ruvC (KWG56_17755): crossover junction endodeoxyribonuclease RuvC [K01159; EC 3.1.21.10]
* recG (KWG56_06260): ATP-dependent DNA helicase RecG [K03655; EC 5.6.2.4]
* dnaE (KWG56_04725): DNA polymerase III subunit alpha [K02337; EC 2.7.7.7]
* dnaN (KWG56_17555): DNA polymerase III subunit beta [K02338; EC 2.7.7.7]
* KWG56_12875: DNA polymerase III subunit gamma/tau [K02343; EC 2.7.7.7]
* holA (KWG56_15015): DNA polymerase III subunit delta [K02340; EC 2.7.7.7]
* KWG56_06275: DNA polymerase III subunit delta' [K02341; EC 2.7.7.7]
* KWG56_05835: 3'-5' exonuclease [K02342; EC 2.7.7.7]
* KWG56_13610: 3'-5' exonuclease [K02342; EC 2.7.7.7]
* dnaQ (KWG56_15100): DNA polymerase III subunit epsilon [K02342; EC 2.7.7.7]
* KWG56_07020: DNA polymerase III subunit chi [K02339; EC 2.7.7.7]
* KWG56_15320: primosomal protein N' [K04066; EC 5.6.2.4]
